One subsystem of EMBL GEMs Lysobacter arseniciresistens ZS79, a genome-scale metabolic model of Lysobacter arseniciresistens ZS79: 10 reactions and 12 genes.
The model file names no subsystems; reactions are grouped by the subsystem or pathway that their identifiers have in BiGG, VMH, KEGG or MetaCyc, so a group may be only a fragment of its pathway.

1. Oxoglutarate dehydrogenase (dihydrolipoamide S-succinyltransferase), EC 2.3.1.61
   CoA + S Succinyldihydrolipoamide → Succinyl-CoA + Dihydrolipoamide  (cytosol)
   Genes: WP_036208106.1

2. Succinyl-CoA synthetase (ADP-forming), EC 6.2.1.5
   ATP + CoA + Succinate ⇌ ADP + Phosphate + Succinyl-CoA  (cytosol)
   Genes: WP_036210259.1 and WP_036210262.1

3. Fumarase, EC 4.2.1.2
   Fumarate + H2O ⇌ L-Malate  (cytosol)
   Genes: WP_036208120.1 or WP_081974609.1

4. Malate dehydrogenase, EC 1.1.1.37
   L-Malate + NAD+ ⇌ H+ + NADH + Oxaloacetate  (cytosol)
   Genes: WP_036212570.1

5. Citrate synthase, EC 2.3.3.3
   Acetyl-CoA + H2O + Oxaloacetate → Citrate + CoA + H+  (cytosol)
   Genes: WP_036211424.1

6. Aconitase, EC 4.2.1.3
   Citrate ⇌ Isocitrate  (cytosol)
   Genes: WP_036212786.1

7. Aconitase (half-reaction B, Isocitrate hydro-lyase), EC 4.2.1.3
   Cis-Aconitate + H2O ⇌ Isocitrate  (cytosol)
   Genes: WP_036212786.1

8. Isocitrate dehydrogenase (NADP), EC 1.1.1.42
   Isocitrate + NADP+ ⇌ 2-Oxoglutarate + CO2 + NADPH  (cytosol)
   Genes: WP_036209650.1

9. 2-Oxogluterate dehydrogenase, EC 2.3.1.61
   2-Oxoglutarate + CoA + NAD+ → CO2 + NADH + Succinyl-CoA  (cytosol)
   Genes: (WP_036208103.1 and WP_036208106.1 and WP_036208109.1) or (WP_036208106.1 and WP_036208109.1 and WP_036212941.1)

10. Aconitase (half-reaction A, Citrate hydro-lyase), EC 4.2.1.3
   Citrate ⇌ Cis-Aconitate + H2O  (cytosol)
   Genes: WP_036212786.1

Genes: WP_036212786.1, WP_036208106.1, WP_036208103.1, WP_036208109.1, WP_036212941.1, WP_036211424.1, WP_036208120.1, WP_081974609.1, WP_036209650.1, WP_036212570.1, WP_036210259.1, WP_036210262.1

Subsystem: Citric Acid Cycle